DTMP biosynthesis via salvage pathway in Rhodovulum imhoffii

Class: Pyrimidine metabolism. Proteins placed by automatic annotation (unreviewed entries).

Sub-pathway: dTMP from thymine
Step 1 of 2: thymidine phosphorylase (EC 2.4.2.4); pyrimidine-nucleoside phosphorylase (EC 2.4.2.2). Genes: deoA (C8N32_10676, A0A2T5BSX0)
  thymidine + phosphate = 2-deoxy-alpha-D-ribose 1-phosphate + thymine [RHEA:16037]
